Oxidative phosphorylation in Neisseria wadsworthii 9715

Class: Energy metabolism. Proteins placed by automatic annotation (unreviewed entries).

Member: cytochrome-c oxidase (EC 7.1.1.9). Genes: ccoN (HMPREF9370_2284, G4CT74)
  4 Fe(II)-[cytochrome c] + O2 + 8 H(+)(in) = 4 Fe(III)-[cytochrome c] + 2 H2O + 4 H(+)(out) [RHEA:11436]
Other members. Genes: ccoP (HMPREF9370_2281, G4CT71)
